phaeogem Pelvetia canaliculata, a genome-scale metabolic model of Pelvetia canaliculata: subsystems with one or two reactions (part 13 of 15)

mitochondrial L-carnitine shuttle
1. RXN-21778
   an O-(long-chain-acyl)-L-carnitine + CoA → a long-chain fatty acyl-CoA + L-carnitine  (cytosol)
   Genes: (P_canaliculata_contig52406_18101_1) or (P_canaliculata_contig27900_12865_1) or (P_canaliculata_contig52406_18101_1 and P_canaliculata_contig27900_12865_1) or (P_canaliculata_contig4224_16271_1)
2. RXN-9918
   L-carnitine + a long-chain fatty acyl-CoA → an O-(long-chain-acyl)-L-carnitine + CoA  (cytosol)
   Genes: (P_canaliculata_contig4224_16271_1) or (P_canaliculata_contig52406_18101_1) or (P_canaliculata_contig27900_12865_1) or (P_canaliculata_contig52406_18101_1 and P_canaliculata_contig27900_12865_1)

Salmonella enterica serotype O:9,46,27 O antigen biosynthesis
1. RXN-21851
   CDP-α-D-tyvelose + α-D-Man--(1→4)-α-L-Rha-(1→3)-α-D-Gal-PP-Und → α-D-Tyv-(1→3)-α-D-Man-(1→4)-α-L-Rha-(1→3)-α-D-Gal-PP-Und + CDP + H+  (cytosol)
   Genes: P_canaliculata_contig128289_3668_1
2. RXN-21853
   CDP-α-D-tyvelose + β-D-Man--(1→4)-α-L-Rha-(1→3)-α-D-Gal-PP-Und → α-D-Tyv-(1→3)-β-D-Man-(1→4)-α-L-Rha-(1→3)-α-D-Gal-PP-Und + CDP + H+  (cytosol)
   Genes: P_canaliculata_contig128289_3668_1

Salmonella enterica serotype O:9 O antigen biosynthesis
1. RXN-21851
   CDP-α-D-tyvelose + α-D-Man--(1→4)-α-L-Rha-(1→3)-α-D-Gal-PP-Und → α-D-Tyv-(1→3)-α-D-Man-(1→4)-α-L-Rha-(1→3)-α-D-Gal-PP-Und + CDP + H+  (cytosol)
   Genes: P_canaliculata_contig128289_3668_1

Salmonella enterica serotype O:9,46 O antigen biosynthesis
1. RXN-21853
   CDP-α-D-tyvelose + β-D-Man--(1→4)-α-L-Rha-(1→3)-α-D-Gal-PP-Und → α-D-Tyv-(1→3)-β-D-Man-(1→4)-α-L-Rha-(1→3)-α-D-Gal-PP-Und + CDP + H+  (cytosol)
   Genes: P_canaliculata_contig128289_3668_1

Salmonella enterica serotype O:2 O antigen biosynthesis
1. RXN-21854
   α-D-Man--(1→4)-α-L-Rha-(1→3)-α-D-Gal-PP-Und + CDP-α-D-paratose → α-D-Par-(1→3)-α-D-Man-(1→4)-α-L-Rha-(1→3)-α-D-Gal-PP-Und + CDP + H+  (cytosol)
   Genes: P_canaliculata_contig128289_3668_1

(Kdo)2-lipid A biosynthesis (P. gingivalis)
1. RXN-22250
   a palmitoyl-[acp] + α-Kdo-(2->4)-α-Kdo-(2->6)-lipid IVA (P. gingivalis) → P. gingivalis Kdo2-lipid A (penta-acylated, bis-phosphorylated) + a soluble [acyl-carrier protein]  (cytosol)
   Genes: (P_canaliculata_contig139568_5080_1 and P_canaliculata_contig134210_4394_1) or (P_canaliculata_contig147055_5943_1)

(Kdo)2-lipid A biosynthesis (generic)
1. RXN-22488
   a fatty acyl-[acyl-carrier protein] + an α-Kdo-(2->4)-α-Kdo-(2->6)-[lipid IVA] → an α-Kdo-(2->4)-α-Kdo-(2->6)-(acyl)-[lipid IVA] + a soluble [acyl-carrier protein]  (cytosol)
   Genes: (P_canaliculata_contig139568_5080_1 and P_canaliculata_contig134210_4394_1) or (P_canaliculata_contig147055_5943_1)

dZTP biosynthesis
1. RXN-22497
   2-amino-2'-deoxy-N6-[(2S)-succino]adenylate → dZMP + fumarate  (cytosol)
   Genes: (P_canaliculata_contig321_14034_1) or (P_canaliculata_contig71580_20697_1 and P_canaliculata_contig80239_21756_1 and P_canaliculata_contig8747_22593_1 and P_canaliculata_contig7334_20895_1) or (P_canaliculata_contig10517_701_1) or (P_canaliculata_contig7334_20896_1) or (P_canaliculata_contig7334_20895_1 and P_canaliculata_contig80239_21756_1 and P_canaliculata_contig129668_3843_1 and P_canaliculata_contig71580_20697_1 and P_canaliculata_contig8747_22593_1 and P_canaliculata_contig7334_20896_1) or (P_canaliculata_contig71580_20697_1 and P_canaliculata_contig7334_20895_1) or (P_canaliculata_contig166098_8074_1) or (P_canaliculata_contig294_13320_1)
2. RXN-22498
   ATP + dZMP → dZDP + ADP  (cytosol)
   Genes: P_canaliculata_contig2318_11273_1

S-(2-succinyl)-L-cysteine degradation
1. RXN-22606
   L-cysteine + fumarate → S-(2-succinyl)-L-cysteine  (cytosol)

(3R)-N-[(2S)-1-hydroxy-6-[(3R)-3-isocyanobutanamido]hexan-2-yl]-3-isocyanobutanamide biosynthesis
1. medium-chain fatty acid-CoA ligase (RXN-22660)
   crotonate + a soluble [acyl-carrier protein] + ATP → diphosphate + a crotonyl-[acp] + AMP  (cytosol)
   Genes: (P_canaliculata_contig4470_16763_1 and P_canaliculata_contig6_19247_1) or (P_canaliculata_contig2313_11256_1)
2. medium-chain fatty acid-CoA ligase (RXN-22664)
   (3R)-3-isocyanylbutanoate + a soluble [acyl-carrier protein] + ATP → a (3R)-3-isocyanylbutanoyl-[acp] + AMP + diphosphate  (cytosol)
   Genes: (P_canaliculata_contig4470_16763_1 and P_canaliculata_contig6_19247_1) or (P_canaliculata_contig2313_11256_1)

tRNA-uridine 2-thiolation and selenation (bacteria)
1. RXN-22700
   L-cysteine + a [TusA]-L-cysteine → L-alanine + a [TusA sulfur-carrier protein]-S-sulfanyl-L-cysteine  (cytosol)
   Genes: (P_canaliculata_contig5259_18117_1) or (P_canaliculata_contig6016_19292_1) or (P_canaliculata_contig109278_1202_1) or (P_canaliculata_contig171297_8680_1 and P_canaliculata_contig1216_2823_1) or (P_canaliculata_contig23468_11371_1 and P_canaliculata_contig7016_20505_1) or (P_canaliculata_contig30707_13693_1)
2. tRNA (5-methylaminomethyl-2-thiouridylate)-methyltransferase (RXN0-5144)
   S-adenosyl-L-methionine + a 5-(aminomethyl)-2-thiouridine34 in tRNA → S-adenosyl-L-homocysteine + a 5-[(methylamino)methyl]-2-thiouridine34 in tRNA + H+  (cytosol)
   Genes: P_canaliculata_contig110252_1352_1

L-arabinose degradation V
1. RXN-22814
   2-dehydro-3-deoxy-L-pentonate + NAD+ → 5-hydroxy-2,4-dioxopentanoate + H+ + NADH  (cytosol)
   Genes: P_canaliculata_contig139002_5016_1

gallate degradation I
1. 4-Hydroxy-4-carboxymethyl-2-oxoglutarate pyruvate-lyase (RXN-2464)
   2-hydroxy-4-oxobutane-1,2,4-tricarboxylate ⇌ pyruvate + oxaloacetate  (cytosol)
   Genes: P_canaliculata_contig6777_20212_1

gallate degradation II
1. 4-Hydroxy-4-carboxymethyl-2-oxoglutarate pyruvate-lyase (RXN-2464)
   2-hydroxy-4-oxobutane-1,2,4-tricarboxylate ⇌ pyruvate + oxaloacetate  (cytosol)
   Genes: P_canaliculata_contig6777_20212_1

capsiconiate biosynthesis
1. coniferyl alcohol:NADP+ oxidoreductase (RXN-2602)
   coniferyl alcohol + NADP+ ⇌ coniferaldehyde + NADPH + H+  (cytosol)
   Genes: (P_canaliculata_contig9607_23645_1) or (P_canaliculata_contig4655_17089_1)

beta-alanine degradation I
1. 3-Oxopropanoate:NAD+ oxidoreductase (decarboxylating, (RXN-2902)
   3-oxopropanoate + CoA + NAD+ → acetyl-CoA + CO2 + NADH  (cytosol)
   Genes: (P_canaliculata_contig6235_19556_1) or (P_canaliculata_contig4_15774_1) or (P_canaliculata_contig17026_8561_1) or (P_canaliculata_contig14197_5395_1) or (P_canaliculata_contig6235_19556_1 and P_canaliculata_contig4_15774_1)

propanoyl-CoA degradation II
1. 3-Oxopropanoate:NAD+ oxidoreductase (decarboxylating, (RXN-2902)
   3-oxopropanoate + CoA + NAD+ → acetyl-CoA + CO2 + NADH  (cytosol)
   Genes: (P_canaliculata_contig6235_19556_1) or (P_canaliculata_contig4_15774_1) or (P_canaliculata_contig17026_8561_1) or (P_canaliculata_contig14197_5395_1) or (P_canaliculata_contig6235_19556_1 and P_canaliculata_contig4_15774_1)
2. rxn02261 (RXN-6384)
   3-hydroxypropanoyl-CoA + H2O → H+ + 3-hydroxypropanoate + CoA  (cytosol)
   Genes: (P_canaliculata_contig40482_15889_1) or (P_canaliculata_contig40472_15888_1) or (P_canaliculata_contig40472_15888_1 and P_canaliculata_contig40482_15889_1) or (P_canaliculata_contig128709_3720_1) or (P_canaliculata_contig48_17360_1)

beta-alanine degradation II
1. 3-Oxopropanoate:NAD+ oxidoreductase (decarboxylating, (RXN-2902)
   3-oxopropanoate + CoA + NAD+ → acetyl-CoA + CO2 + NADH  (cytosol)
   Genes: (P_canaliculata_contig6235_19556_1) or (P_canaliculata_contig4_15774_1) or (P_canaliculata_contig17026_8561_1) or (P_canaliculata_contig14197_5395_1) or (P_canaliculata_contig6235_19556_1 and P_canaliculata_contig4_15774_1)

indole-3-acetate activation I
1. IAA-Ala conjugate hydrolase (RXN-2981)
   (indol-3-yl)acetyl-L-alanine + H2O → (indol-3-yl)acetate + L-alanine  (cytosol)
   Genes: P_canaliculata_contig67021_20130_1
2. IAA-Leu conjugate hydrolase (RXN-2982)
   (indol-3-yl)acetyl-L-leucine + H2O → (indol-3-yl)acetate + L-leucine  (cytosol)
   Genes: P_canaliculata_contig67021_20130_1

echinatin biosynthesis
1. flavanone lyase (decyclizing) (RXN-3221)
   isoliquiritigenin → (2S)-liquiritigenin  (cytosol)
   Genes: (P_canaliculata_contig3400_14506_1) or (P_canaliculata_contig9867_23976_1) or (P_canaliculata_contig4935_17578_1)

isoflavonoid biosynthesis I
1. flavanone lyase (decyclizing) (RXN-3221)
   isoliquiritigenin → (2S)-liquiritigenin  (cytosol)
   Genes: (P_canaliculata_contig3400_14506_1) or (P_canaliculata_contig9867_23976_1) or (P_canaliculata_contig4935_17578_1)

canavanine degradation
1. RXN-34
   L-canavanine + H2O → H+ + L-canaline + urea  (cytosol)
   Genes: (P_canaliculata_contig4734_17281_1 and P_canaliculata_contig19851_9951_1) or (P_canaliculata_contig135_4497_1)

ammonia oxidation III
1. RXN-3482
   pyruvate + hydroxylamine → pyruvic oxime + H2O  (cytosol)

glutamate removal from folates
1. Folatepolyglutamate(n) (RXN-3741)
   a tetrahydrofolate + H2O → L-glutamate + 5,6,7,8-tetrahydrofolate  (cytosol)
   Genes: (P_canaliculata_contig41_15977_1) or (P_canaliculata_contig52_18041_1) or (P_canaliculata_contig100923_174_1)

alkane oxidation
1. RXN-4444
   a long-chain fatty alcohol + dioxygen → a long-chain fatty aldehyde + hydrogen peroxide  (cytosol)
   Genes: (P_canaliculata_contig25343_12066_1) or (P_canaliculata_contig6245_19571_1) or (P_canaliculata_contig16113_7565_1)

bacteriochlorophyll c biosynthesis
1. chlorophyllide-a:NADP+ oxidoreductase (RXN-5286)
   chlorophyllide a2 + NADPH + H+ → chlorophyllide a + NADP+  (cytosol)
   Genes: P_canaliculata_contig31647_13935_1

bacteriochlorophyll d biosynthesis
1. chlorophyllide-a:NADP+ oxidoreductase (RXN-5286)
   chlorophyllide a2 + NADPH + H+ → chlorophyllide a + NADP+  (cytosol)
   Genes: P_canaliculata_contig31647_13935_1

chlorophyll a biosynthesis I
1. chlorophyllide-a:NADP+ oxidoreductase (RXN-5286)
   chlorophyllide a2 + NADPH + H+ → chlorophyllide a + NADP+  (cytosol)
   Genes: P_canaliculata_contig31647_13935_1
2. chlorophyllide-a:phytyl-diphosphate phytyltransferase (RXN1F-66)
   chlorophyllide a + phytyl diphosphate + H+ ⇌ chlorophyll a + diphosphate  (cytosol)
   Genes: P_canaliculata_contig9327_23335_1

chlorophyll a biosynthesis II
1. chlorophyllide-a:NADP+ oxidoreductase (RXN-5286)
   chlorophyllide a2 + NADPH + H+ → chlorophyllide a + NADP+  (cytosol)
   Genes: P_canaliculata_contig31647_13935_1
2. RXN-7663
   H+ + chlorophyllide a + geranylgeranyl diphosphate → geranylgeranyl chlorophyll a + diphosphate  (cytosol)
   Genes: (P_canaliculata_contig9327_23335_1) or (P_canaliculata_contig8491_22291_1)

bacteriochlorophyll e biosynthesis
1. chlorophyllide-a:NADP+ oxidoreductase (RXN-5286)
   chlorophyllide a2 + NADPH + H+ → chlorophyllide a + NADP+  (cytosol)
   Genes: P_canaliculata_contig31647_13935_1

bacteriochlorophyll a biosynthesis
1. chlorophyllide-a:NADP+ oxidoreductase (RXN-5286)
   chlorophyllide a2 + NADPH + H+ → chlorophyllide a + NADP+  (cytosol)
   Genes: P_canaliculata_contig31647_13935_1
2. RXN-8788
   bacteriochlorophyllide a + geranylgeranyl diphosphate + H+ → geranylgeranyl bacteriochlorophyllide a + diphosphate  (cytosol)
   Genes: P_canaliculata_contig9327_23335_1

diacylglycerol biosynthesis (PUFA enrichment in oilseed)
1. diacylglycerol cholinephosphotransferase (RXN-5781)
   a 1,2-diacyl-sn-glycerol + CDP-choline ⇌ a phosphatidylcholine + CMP + H+  (cytosol)
   Genes: (P_canaliculata_contig17999_9114_1 and P_canaliculata_contig105_683_1) or (P_canaliculata_contig105_683_1) or (P_canaliculata_contig17999_9114_1) or (P_canaliculata_contig237_11449_1)

pyruvate fermentation to acetate VIII
1. Pyruvate carboxy-lyase (RXN-6161)
   pyruvate + H+ → acetaldehyde + CO2  (cytosol)
   Genes: P_canaliculata_contig23_11193_1
2. aldehyde dehydrogenase (NADP+) (RXN0-3962)
   acetaldehyde + NADP+ + H2O → acetate + NADPH + 2 H+  (cytosol)
   Genes: P_canaliculata_contig9042_22972_1

pyruvate fermentation to acetoin III
1. Pyruvate carboxy-lyase (RXN-6161)
   pyruvate + H+ → acetaldehyde + CO2  (cytosol)
   Genes: P_canaliculata_contig23_11193_1

acetaldehyde biosynthesis II
1. Pyruvate carboxy-lyase (RXN-6161)
   pyruvate + H+ → acetaldehyde + CO2  (cytosol)
   Genes: P_canaliculata_contig23_11193_1

acrylate degradation
1. rxn02261 (RXN-6384)
   3-hydroxypropanoyl-CoA + H2O → H+ + 3-hydroxypropanoate + CoA  (cytosol)
   Genes: (P_canaliculata_contig40482_15889_1) or (P_canaliculata_contig40472_15888_1) or (P_canaliculata_contig40472_15888_1 and P_canaliculata_contig40482_15889_1) or (P_canaliculata_contig128709_3720_1) or (P_canaliculata_contig48_17360_1)
2. 3-Oxopropanoate:NAD+ oxidoreductase (decarboxylating, (RXN-9958)
   3-oxopropanoate + CoA + NAD(P)+ → acetyl-CoA + CO2 + NAD(P)H  (cytosol)
   Genes: (P_canaliculata_contig14197_5395_1) or (P_canaliculata_contig17026_8561_1) or (P_canaliculata_contig6235_19556_1) or (P_canaliculata_contig4_15774_1) or (P_canaliculata_contig6235_19556_1 and P_canaliculata_contig4_15774_1)

putrescine degradation IV
1. rxn05118 (RXN-6423)
   4-aminobutanal ⇌ 1-pyrroline + H2O  (cytosol)

L-asparagine degradation II
1. 2-Oxosuccinamate amidohydrolase (RXN-6562)
   2-oxosuccinamate + H2O → oxaloacetate + ammonium  (cytosol)
   Genes: (P_canaliculata_contig18731_9428_1) or (P_canaliculata_contig42410_16297_1) or (P_canaliculata_contig407_15921_1) or (P_canaliculata_contig203_10177_1) or (P_canaliculata_contig2147_10625_1) or (P_canaliculata_contig2147_10625_1 and P_canaliculata_contig18731_9428_1) or (P_canaliculata_contig407_15921_1 and P_canaliculata_contig203_10177_1) or (P_canaliculata_contig203_10176_1) or (P_canaliculata_contig10659_878_1)

p-cumate degradation to 2-hydroxypentadienoate
1. rxn03561 (RXN-664)
   dioxygen + H+ + p-cumate + NADH → (2R,3S)-2,3-dihydroxy-2,3-dihydro-p-cumate + NAD+  (cytosol)
   Genes: P_canaliculata_contig34_14498_1

benzoate biosynthesis I (CoA-dependent, beta-oxidative)
1. benzoyl-CoA:benzyl alcohol O-benzoyltransferase (RXN-6724)
   benzoyl-CoA + benzyl alcohol → benzylbenzoate + CoA  (cytosol)
   Genes: P_canaliculata_contig18956_9546_1

salicortin biosynthesis
1. benzoyl-CoA:benzyl alcohol O-benzoyltransferase (RXN-6724)
   benzoyl-CoA + benzyl alcohol → benzylbenzoate + CoA  (cytosol)
   Genes: P_canaliculata_contig18956_9546_1

volatile benzenoid biosynthesis I (ester formation)
1. benzoyl-CoA:benzyl alcohol O-benzoyltransferase (RXN-6724)
   benzoyl-CoA + benzyl alcohol → benzylbenzoate + CoA  (cytosol)
   Genes: P_canaliculata_contig18956_9546_1

volatile esters biosynthesis (during fruit ripening)
1. benzoyl-CoA:benzyl alcohol O-benzoyltransferase (RXN-6724)
   benzoyl-CoA + benzyl alcohol → benzylbenzoate + CoA  (cytosol)
   Genes: P_canaliculata_contig18956_9546_1

abscisic acid biosynthesis
1. 9-cis-epoxycarotenoid dioxygenase (RXN-698)
   9'-cis-neoxanthin + dioxygen → 2-cis,4-trans-xanthoxin + (3S,5R,6R)-3,5-dihydroxy-6,7-didehydro-5,6-dihydro-12'-apo-β-caroten-12'-al  (cytosol)
   Genes: (P_canaliculata_contig1854_9346_1 and P_canaliculata_contig5744_18822_1) or (P_canaliculata_contig16689_8171_1 and P_canaliculata_contig5744_18822_1 and P_canaliculata_contig1854_9346_1 and P_canaliculata_contig16689_8170_1 and P_canaliculata_contig40668_15914_1) or (P_canaliculata_contig16689_8170_1) or (P_canaliculata_contig1854_9346_1 and P_canaliculata_contig16689_8170_1 and P_canaliculata_contig5744_18822_1) or (P_canaliculata_contig16689_8171_1) or (P_canaliculata_contig1854_9346_1) or (P_canaliculata_contig5744_18822_1)

brassinolide biosynthesis I
1. RXN-716
   cathasterone + dioxygen + a reduced [NADPH-hemoprotein reductase] → teasterone + H2O + an oxidized [NADPH-hemoprotein reductase]  (cytosol)
   Genes: P_canaliculata_contig1461_5840_1 and P_canaliculata_contig81119_21869_1
2. 6-Deoxocathasterone:brassinosteroid C23alpha-hydroxylase (RXN-774)
   6-deoxocathasterone + dioxygen + a reduced [NADPH-hemoprotein reductase] → 6-deoxoteasterone + H2O + an oxidized [NADPH-hemoprotein reductase]  (cytosol)
   Genes: P_canaliculata_contig1461_5840_1 and P_canaliculata_contig81119_21869_1

sterculate biosynthesis
1. RXN-7421
   S-adenosyl-L-methionine + a [phospholipid]-oleate → a [phospholipid]-9,10-methyleneoctadecanoate + S-adenosyl-L-homocysteine + H+  (cytosol)
   Genes: (P_canaliculata_contig472_17238_1) or (P_canaliculata_contig122987_3018_1) or (P_canaliculata_contig163205_7751_1)

trehalose biosynthesis II
1. RXN-761
   ADP-α-D-glucose + D-glucopyranose 6-phosphate → α,α-trehalose 6-phosphate + ADP + H+  (cytosol)
   Genes: (P_canaliculata_contig2210_10864_1) or (P_canaliculata_contig595_19151_1 and P_canaliculata_contig176_8920_1) or (P_canaliculata_contig3480_14664_1)
2. Trehalose-6-phosphate phosphohydrolase (TREHALOSEPHOSPHA-RXN)
   α,α-trehalose 6-phosphate + H2O → α,α-trehalose + phosphate  (cytosol)
   Genes: (P_canaliculata_contig5237_18097_1) or (P_canaliculata_contig2210_10864_1) or (P_canaliculata_contig8885_22742_1) or (P_canaliculata_contig8617_22459_1) or (P_canaliculata_contig7145_20677_1) or (P_canaliculata_contig32447_14110_1 and P_canaliculata_contig1950_9777_1) or (P_canaliculata_contig595_19151_1) or (P_canaliculata_contig21412_10608_1) or (P_canaliculata_contig15942_7364_1) or (P_canaliculata_contig3480_14664_1) or (P_canaliculata_contig595_19151_1 and P_canaliculata_contig176_8920_1) or (P_canaliculata_contig32447_14110_1) or (P_canaliculata_contig1950_9777_1)

pinobanksin biosynthesis
1. flavanone lyase (decyclizing) (RXN-7647)
   pinocembrin chalcone → H+ + (2S)-pinocembrin  (cytosol)
   Genes: (P_canaliculata_contig3400_14506_1) or (P_canaliculata_contig9867_23976_1) or (P_canaliculata_contig4935_17578_1)

chlorophyll cycle
1. RXN-7674
   chlorophyllide b + phytyl diphosphate + 2 H+ → chlorophyll b + diphosphate  (cytosol)
   Genes: P_canaliculata_contig9327_23335_1
2. chlorophyllide-a:phytyl-diphosphate phytyltransferase (RXN1F-66)
   chlorophyllide a + phytyl diphosphate + H+ ⇌ chlorophyll a + diphosphate  (cytosol)
   Genes: P_canaliculata_contig9327_23335_1

phytol salvage pathway
1. CTP:phytol O-phosphotransferase (RXN-7683)
   phytol + CTP → H+ + phytyl monophosphate + CDP  (cytosol)
   Genes: P_canaliculata_contig12060_2676_1

L-methionine degradation III
1. decarboxylase (RXN-7704)
   H+ + 4-(methylsulfanyl)-2-oxobutanoate → 3-(methylsulfanyl)propanal + CO2  (cytosol)
   Genes: P_canaliculata_contig23_11193_1

L-ascorbate biosynthesis II (L-gulose pathway)
1. GDP-mannose 3,5-epimerase (RXN-7771)
   GDP-α-D-mannose → GDP-β-L-gulose  (cytosol)
   Genes: (P_canaliculata_contig1098_1268_1) or (P_canaliculata_contig1031_457_1)

GDP-L-galactose biosynthesis
1. GDP-mannose 3,5-epimerase (RXN-7772)
   GDP-α-D-mannose → GDP-β-L-galactose  (cytosol)
   Genes: (P_canaliculata_contig1098_1268_1) or (P_canaliculata_contig1031_457_1)

extended VTC2 cycle
1. GDP-mannose 3,5-epimerase (RXN-7772)
   GDP-α-D-mannose → GDP-β-L-galactose  (cytosol)
   Genes: (P_canaliculata_contig1098_1268_1) or (P_canaliculata_contig1031_457_1)
2. RXN4FS-13
   GDP-β-L-galactose + α-D-glucopyranose 1-phosphate → GDP-α-D-glucose + β-L-galactose 1-phosphate  (cytosol)
   Genes: P_canaliculata_contig1395_5075_1

VTC2 cycle
1. GDP-mannose 3,5-epimerase (RXN-7772)
   GDP-α-D-mannose → GDP-β-L-galactose  (cytosol)
   Genes: (P_canaliculata_contig1098_1268_1) or (P_canaliculata_contig1031_457_1)
2. RXN4FS-12
   GDP-β-L-galactose + α-D-mannose 1-phosphate → GDP-α-D-mannose + β-L-galactose 1-phosphate  (cytosol)
   Genes: P_canaliculata_contig1395_5075_1

leucodelphinidin biosynthesis
1. leucodelphinidin:NADP+ 4-oxidoreductase (RXN-7784)
   (+)-dihydromyricetin + NADPH + 2 H+ → (2R,3S,4S)-leucodelphinidin + NADP+  (cytosol)
   Genes: P_canaliculata_contig104632_634_1

acyl-[acyl-carrier protein] thioesterase pathway
1. RXN-7902
   a fatty acyl-[acyl-carrier protein] + H2O → a fatty acid + a soluble [acyl-carrier protein] + H+  (cytosol)
   Genes: (P_canaliculata_contig3791_15367_1 and P_canaliculata_contig2053_10268_1) or (P_canaliculata_contig8275_22039_1) or (P_canaliculata_contig2053_10268_1) or (P_canaliculata_contig3791_15367_1)

alkane biosynthesis II
1. Palmitate:CoA ligase (AMP-forming) (RXN-7904)
   a long-chain fatty acid + CoA + ATP → a long-chain fatty acyl-CoA + diphosphate + AMP  (cytosol)
   Genes: (P_canaliculata_contig8151_21919_1) or (P_canaliculata_contig14672_5911_1) or (P_canaliculata_contig17491_8847_1) or (P_canaliculata_contig304_13626_1) or (P_canaliculata_contig179_9074_1) or (P_canaliculata_contig9427_23443_1) or (P_canaliculata_contig18708_9422_1) or (P_canaliculata_contig2313_11256_1) or (P_canaliculata_contig6027_19304_1) or (P_canaliculata_contig4470_16763_1 and P_canaliculata_contig6_19247_1) or (P_canaliculata_contig27165_12594_1) or (P_canaliculata_contig70_20486_1) or (P_canaliculata_contig466_17097_1 and P_canaliculata_contig16748_8240_1 and P_canaliculata_contig24261_11627_1) or (P_canaliculata_contig466_17097_1 and P_canaliculata_contig16748_8240_1 and P_canaliculata_contig24261_11627_1 and P_canaliculata_contig70_20486_1)

long-chain fatty acid activation
1. Palmitate:CoA ligase (AMP-forming) (RXN-7904)
   a long-chain fatty acid + CoA + ATP → a long-chain fatty acyl-CoA + diphosphate + AMP  (cytosol)
   Genes: (P_canaliculata_contig8151_21919_1) or (P_canaliculata_contig14672_5911_1) or (P_canaliculata_contig17491_8847_1) or (P_canaliculata_contig304_13626_1) or (P_canaliculata_contig179_9074_1) or (P_canaliculata_contig9427_23443_1) or (P_canaliculata_contig18708_9422_1) or (P_canaliculata_contig2313_11256_1) or (P_canaliculata_contig6027_19304_1) or (P_canaliculata_contig4470_16763_1 and P_canaliculata_contig6_19247_1) or (P_canaliculata_contig27165_12594_1) or (P_canaliculata_contig70_20486_1) or (P_canaliculata_contig466_17097_1 and P_canaliculata_contig16748_8240_1 and P_canaliculata_contig24261_11627_1) or (P_canaliculata_contig466_17097_1 and P_canaliculata_contig16748_8240_1 and P_canaliculata_contig24261_11627_1 and P_canaliculata_contig70_20486_1)

capsanthin and capsorubin biosynthesis
1. violaxanthin-capsorubin isomerase (ketone-forming) (RXN-7946)
   violaxanthin → capsorubin  (cytosol)
   Genes: P_canaliculata_contig500_17713_1 and P_canaliculata_contig12_2574_1
2. antheraxanthin-capsanthin isomerase (ketone-forming) (RXN-7947)
   antheraxanthin → capsanthin  (cytosol)
   Genes: P_canaliculata_contig500_17713_1 and P_canaliculata_contig12_2574_1

melamine degradation
1. ammeline aminohydrolase (RXN-8016)
   ammeline + H2O → ammelide + ammonium  (cytosol)
   Genes: P_canaliculata_contig149286_6218_1

cardiolipin and phosphatidylethanolamine biosynthesis (Xanthomonas)
1. RXN-8141
   a CDP-diacylglycerol + a phosphatidylglycerol → a cardiolipin + CMP + H+  (cytosol)
   Genes: (P_canaliculata_contig11670_2171_1) or (P_canaliculata_contig19982_9995_1)

L-lysine degradation VII
1. 6-Amino-2-oxohexanoate cyclation (RXN-8172)
   H+ + 1-piperideine-2-carboxylate + H2O ⇌ 6-amino-2-oxohexanoate  (cytosol)
2. RXN-8243
   6-amino-2-oxohexanoate + hydrogen peroxide → 5-aminopentanoate + CO2 + H2O  (cytosol)

N-hydroxy-L-pipecolate biosynthesis
1. 6-Amino-2-oxohexanoate cyclation (RXN-8172)
   H+ + 1-piperideine-2-carboxylate + H2O ⇌ 6-amino-2-oxohexanoate  (cytosol)

L-lysine degradation IX
1. 2-Aminoadipate 6-semialdehyde (RXN-8173)
   (S)-2-amino-6-oxohexanoate ⇌ 1-piperideine 6-carboxylate + H2O + H+  (cytosol)

L-lysine degradation VI
1. 2-Aminoadipate 6-semialdehyde (RXN-8173)
   (S)-2-amino-6-oxohexanoate ⇌ 1-piperideine 6-carboxylate + H2O + H+  (cytosol)

L-lysine degradation VIII
1. 2-Aminoadipate 6-semialdehyde (RXN-8173)
   (S)-2-amino-6-oxohexanoate ⇌ 1-piperideine 6-carboxylate + H2O + H+  (cytosol)

L-lysine degradation III
1. RXN-8182
   NADP+ + H2O + glutarate semialdehyde → glutarate + NADPH + 2 H+  (cytosol)
   Genes: (P_canaliculata_contig4734_17281_1 and P_canaliculata_contig19851_9951_1) or (P_canaliculata_contig8973_22851_1 and P_canaliculata_contig145305_5768_1) or (P_canaliculata_contig145305_5768_1) or (P_canaliculata_contig130339_3942_1)

L-lysine degradation I
1. RXN-8182
   NADP+ + H2O + glutarate semialdehyde → glutarate + NADPH + 2 H+  (cytosol)
   Genes: (P_canaliculata_contig4734_17281_1 and P_canaliculata_contig19851_9951_1) or (P_canaliculata_contig8973_22851_1 and P_canaliculata_contig145305_5768_1) or (P_canaliculata_contig145305_5768_1) or (P_canaliculata_contig130339_3942_1)

bis(tungstenpterin) cofactor biosynthesis
1. ATP:molybdopterin adenylyltransferase (RXN-8344)
   H+ + molybdopterin + ATP → molybdopterin adenine dinucleotide + diphosphate  (cytosol)
   Genes: (P_canaliculata_contig747_21071_1) or (P_canaliculata_contig10840_1106_1) or (P_canaliculata_contig102_295_1) or (P_canaliculata_contig134337_4409_1) or (P_canaliculata_contig102_296_1)
2. tungstate transport via ABC system (TRANS-RXN-242B)
   tungstate [extracellular] + ATP [cytosol] + H2O [cytosol] → tungstate [cytosol] + ADP [cytosol] + phosphate [cytosol] + H+ [cytosol]
   Genes: P_canaliculata_contig115841_2038_1

icosapentaenoate biosynthesis I (lower eukaryotes)
1. α-linolenate Δ6-desaturase (RXN-8347)
   a [glycerolipid]-α-linolenate + dioxygen + 2 a ferrocytochrome b5 + 2 H+ → a [glycerolipid]-stearidonate + 2 a ferricytochrome b5 + 2 H2O  (cytosol)
   Genes: (P_canaliculata_contig5335_18216_1) or (P_canaliculata_contig58736_19029_1) or (P_canaliculata_contig4722_17246_1) or (P_canaliculata_contig4960_17614_1) or (P_canaliculata_contig31280_13830_1)
2. eicosatetraenoate delta5 desaturase (RXN-8350)
   a [glycerolipid]-(8Z,11Z,14Z,17Z)-icosatetraenoate + dioxygen + 2 a ferrocytochrome b5 + 2 H+ → a [glycerolipid]-(5Z,8Z,11Z,14Z,17Z)-icosapentaenoate + 2 H2O + 2 a ferricytochrome b5  (cytosol)
   Genes: P_canaliculata_contig11740_2249_1

molybdenum cofactor sulfulylation (eukaryotes)
1. Mo-molybdopterin cofactor sulfurase (RXN-8351)
   MoO3-molybdopterin cofactor + L-cysteine + a reduced two electron carrier → Mo(O)2(S)-molybdopterin cofactor + L-alanine + H2O + an oxidized electron carrier  (cytosol)
   Genes: (P_canaliculata_contig2465_11762_1) or (P_canaliculata_contig23396_11345_1) or (P_canaliculata_contig13975_5102_1) or (P_canaliculata_contig11163_1514_1) or (P_canaliculata_contig11163_1514_1 and P_canaliculata_contig24476_11699_1)

betalamic acid biosynthesis
1. 3,4-Dihydroxy-L-phenylalanine:oxygen 4,5-oxidoreductase (RXN-8460)
   L-dopa + dioxygen → H+ + 4,5-seco-dopa  (cytosol)
   Genes: P_canaliculata_contig14955_6247_1

betacyanin biosynthesis
1. rxn11972 (RXN-8483)
   dopaquinone → H+ + leucodopachrome  (cytosol)

betaxanthin biosynthesis (via dopamine)
1. 3-Hydroxy-L-tyrosine carboxy-lyase (RXN66-221)
   H+ + L-dopa → dopamine + CO2  (cytosol)
   Genes: (P_canaliculata_contig116582_2147_1 and P_canaliculata_contig106187_826_1 and P_canaliculata_contig2474_11786_1 and P_canaliculata_contig16004_7454_1) or (P_canaliculata_contig1933_9713_1 and P_canaliculata_contig1933_9714_1) or (P_canaliculata_contig4736_17284_1) or (P_canaliculata_contig2284_11125_1) or (P_canaliculata_contig16004_7454_1) or (P_canaliculata_contig139_5003_1) or (P_canaliculata_contig169676_8475_1 and P_canaliculata_contig1_9_1) or (P_canaliculata_contig2474_11786_1) or (P_canaliculata_contig135308_4530_1)
2. R08835 (RXN-8486)
   dopamine + betalamate → H+ + miraxanthin V + H2O  (cytosol)

justicidin B biosynthesis
1. (+)-pinoresinol reductase (RXN-8678)
   (+)-pinoresinol + NADPH + H+ → (+)-lariciresinol + NADP+  (cytosol)
   Genes: P_canaliculata_contig126869_3493_1
2. (+)-lariciresinol lyase (RXN-8679)
   (+)-lariciresinol + NADPH + H+ → (-)-secoisolariciresinol + NADP+  (cytosol)
   Genes: P_canaliculata_contig126869_3493_1

4-nitrotoluene degradation II
1. RXN-8840
   H+ + (2Z,4E)-2-amino-5-methyl-muconate + H2O → (E)-5-methyl-2-oxo-3-hex-3-enedioate + ammonium  (cytosol)
   Genes: P_canaliculata_contig46897_17159_1 and P_canaliculata_contig10221_352_1

methiin metabolism
1. 2-Aminoacrylate aminohydrolase (RXN-8899)
   2-aminoprop-2-enoate + H2O → pyruvate + ammonium  (cytosol)

propanethial S-oxide biosynthesis
1. 2-Aminoacrylate aminohydrolase (RXN-8899)
   2-aminoprop-2-enoate + H2O → pyruvate + ammonium  (cytosol)

ethiin metabolism
1. 2-Aminoacrylate aminohydrolase (RXN-8899)
   2-aminoprop-2-enoate + H2O → pyruvate + ammonium  (cytosol)

alliin metabolism
1. 2-Aminoacrylate aminohydrolase (RXN-8899)
   2-aminoprop-2-enoate + H2O → pyruvate + ammonium  (cytosol)

(Z)-phenylmethanethial S-oxide biosynthesis
1. 2-Aminoacrylate aminohydrolase (RXN-8899)
   2-aminoprop-2-enoate + H2O → pyruvate + ammonium  (cytosol)

isopropylamine degradation
1. RXN-8941
   γ-glutamyl-isopropylamide + dioxygen + NAD(P)H + H+ → N-(γ-L-glutamyl)-L-alaninol + H2O + NAD(P)+  (cytosol)
   Genes: (P_canaliculata_contig2749_12708_1) or (P_canaliculata_contig2795_12878_1) or (P_canaliculata_contig75253_21125_1) or (P_canaliculata_contig67784_20215_1) or (P_canaliculata_contig5486_18449_1)

peptidoglycan biosynthesis II (staphylococci)
1. MraY transferase (RXN-8975)
   UDP-N-acetyl-α-D-muramoyl-L-alanyl-γ-D-glutamyl-L-lysyl-D-alanyl-D-alanine + di-trans,octa-cis-undecaprenyl phosphate ⇌ Und-PP-Mur2Ac-L-Ala-γ-D-Glu-L-Lys-D-Ala-D-Ala + UMP  (cytosol)
   Genes: (P_canaliculata_contig60561_19335_1 and P_canaliculata_contig20472_10253_1) or (P_canaliculata_contig148629_6145_1)
2. MurG transferase (RXN-8976)
   Und-PP-Mur2Ac-L-Ala-γ-D-Glu-L-Lys-D-Ala-D-Ala + UDP-N-acetyl-α-D-glucosamine → H+ + Und-PP-β-D-GlcNAc-(1->4)-MurNAc-L-Ala-γ-D-Glu-L-Lys-D-Ala-D-Ala + UDP  (cytosol)
   Genes: P_canaliculata_contig123219_3049_1

peptidoglycan biosynthesis IV (Enterococcus faecium)
1. MraY transferase (RXN-8975)
   UDP-N-acetyl-α-D-muramoyl-L-alanyl-γ-D-glutamyl-L-lysyl-D-alanyl-D-alanine + di-trans,octa-cis-undecaprenyl phosphate ⇌ Und-PP-Mur2Ac-L-Ala-γ-D-Glu-L-Lys-D-Ala-D-Ala + UMP  (cytosol)
   Genes: (P_canaliculata_contig60561_19335_1 and P_canaliculata_contig20472_10253_1) or (P_canaliculata_contig148629_6145_1)
2. MurG transferase (RXN-8976)
   Und-PP-Mur2Ac-L-Ala-γ-D-Glu-L-Lys-D-Ala-D-Ala + UDP-N-acetyl-α-D-glucosamine → H+ + Und-PP-β-D-GlcNAc-(1->4)-MurNAc-L-Ala-γ-D-Glu-L-Lys-D-Ala-D-Ala + UDP  (cytosol)
   Genes: P_canaliculata_contig123219_3049_1

octaprenyl diphosphate biosynthesis
1. Octaprenyl pyrophosphate synthase (RXN-8992)
   (2E,6E)-farnesyl diphosphate + 5 3-methylbut-3-en-1-yl diphosphate → all-trans-octaprenyl diphosphate + 5 diphosphate  (cytosol)
   Genes: (P_canaliculata_contig114061_1812_1) or (P_canaliculata_contig138186_4895_1)

di-trans,poly-cis-undecaprenyl phosphate biosynthesis
1. di-trans,poly-cis-Decaprenyl-diphosphate:isopentenyl-diphosphate (RXN-8999)
   (2E,6E)-farnesyl diphosphate + 8 3-methylbut-3-en-1-yl diphosphate → di-trans,octa-cis-undecaprenyl diphosphate + 8 diphosphate  (cytosol)
   Genes: (P_canaliculata_contig1413_5314_1 and P_canaliculata_contig22796_11107_1) or (P_canaliculata_contig26579_12417_1 and P_canaliculata_contig65047_19898_1 and P_canaliculata_contig38721_15525_1 and P_canaliculata_contig78063_21499_1) or (P_canaliculata_contig1413_5314_1)
2. Undecaprenyl-diphosphate phosphohydrolase (UNDECAPRENYL-DIPHOSPHATASE-RXN)
   di-trans,octa-cis-undecaprenyl diphosphate + H2O → H+ + di-trans,octa-cis-undecaprenyl phosphate + phosphate  (cytosol)
   Genes: (P_canaliculata_contig151173_6451_1) or (P_canaliculata_contig129423_3804_1)

beta-alanine biosynthesis IV
1. poylamine oxidase (RXN-9015)
   spermine + dioxygen + H2O → spermidine + 3-aminopropanal + hydrogen peroxide  (cytosol)
   Genes: (P_canaliculata_contig16487_7930_1) or (P_canaliculata_contig53557_18250_1) or (P_canaliculata_contig688_20333_1)

3,5-dimethoxytoluene biosynthesis
1. RXN-9017
   S-adenosyl-L-methionine + orcinol → H+ + 3-methoxy-5-hydroxytoluene + S-adenosyl-L-homocysteine  (cytosol)
   Genes: (P_canaliculata_contig7143_20674_1 and P_canaliculata_contig13934_5056_1 and P_canaliculata_contig3462_14642_1) or (P_canaliculata_contig3462_14642_1) or (P_canaliculata_contig13934_5056_1) or (P_canaliculata_contig7143_20674_1) or (P_canaliculata_contig50_17702_1)

all-trans-decaprenyl diphosphate biosynthesis
1. decaprenyl synthase (RXN-9106)
   (2E,6E)-farnesyl diphosphate + 7 3-methylbut-3-en-1-yl diphosphate → all-trans-decaprenyl diphosphate + 7 diphosphate  (cytosol)
   Genes: (P_canaliculata_contig8726_22567_1) or (P_canaliculata_contig32669_14157_1)

validamycin biosynthesis
1. RXN-9140
   α-D-sedoheptulopyranose 7-phosphate → phosphate + 2-epi-5-epi-valiolone  (cytosol)
   Genes: P_canaliculata_contig12149_2810_1
2. RXN-9148
   UDP-α-D-glucose + validoxylamine A → validamycin A + UDP + H+  (cytosol)
   Genes: P_canaliculata_contig115600_2003_1

gadusol biosynthesis
1. RXN-9140
   α-D-sedoheptulopyranose 7-phosphate → phosphate + 2-epi-5-epi-valiolone  (cytosol)
   Genes: P_canaliculata_contig12149_2810_1

(4R)-carveol and (4R)-dihydrocarveol degradation
1. RXN-9394
   (4R,7R)-4-isopropenyl-7-methyloxepan-2-one + H2O → H+ + (3R,6R)-6-hydroxy-3-isopropenylheptanoate  (cytosol)
   Genes: P_canaliculata_contig119260_2475_1
2. RXN-9436
   (3S,6R)-6-isopropenyl-3-methyloxepan-2-one + H2O → (5R)-6-hydroxy-5-isopropenyl-2-methylhexanoate + H+  (cytosol)
   Genes: P_canaliculata_contig119260_2475_1

(4S)-carveol and (4S)-dihydrocarveol degradation
1. RXN-9421
   (4S,7R)-4-isopropenyl-7-methyloxepan-2-one + H2O → H+ + (3S,6R)-6-hydroxy-3-isopropenyl-heptanoate  (cytosol)
   Genes: P_canaliculata_contig119260_2475_1
2. RXN-9432
   (3S,6S)-6-isopropenyl-3-methyloxepan-2-one + H2O → (5S)-6-hydroxy-5-isopropenyl-2-methylhexanoate + H+  (cytosol)
   Genes: P_canaliculata_contig119260_2475_1

mycobacterial sulfolipid biosynthesis
1. fatty-acyl-ACP hydrolase (RXN-9549)
   a palmitoyl-[acp] + H2O → palmitate + a soluble [acyl-carrier protein] + H+  (cytosol)
   Genes: (P_canaliculata_contig3791_15367_1 and P_canaliculata_contig2053_10268_1) or (P_canaliculata_contig8275_22039_1) or (P_canaliculata_contig2053_10268_1) or (P_canaliculata_contig3791_15367_1)

palmitoleate biosynthesis II (plants and bacteria)
1. RXN-9550
   a palmitoleoyl-[acp] + H2O → palmitoleate + a soluble [acyl-carrier protein] + H+  (cytosol)
   Genes: (P_canaliculata_contig3791_15367_1 and P_canaliculata_contig2053_10268_1) or (P_canaliculata_contig8275_22039_1) or (P_canaliculata_contig2053_10268_1) or (P_canaliculata_contig3791_15367_1)

sporopollenin precursors biosynthesis
1. palmitoyl-CoA hydrolase (RXN-9624)
   H2O + stearoyl-CoA → stearate + H+ + CoA  (cytosol)
   Genes: (P_canaliculata_contig9174_23151_1) or (P_canaliculata_contig1953_9788_1) or (P_canaliculata_contig140134_5188_1) or (P_canaliculata_contig10350_487_1)

dimorphecolate biosynthesis
1. RXN-9670
   oleoyl-CoA + a glycerolipid ⇌ a [glycerolipid]-oleate + CoA  (cytosol)
   Genes: (P_canaliculata_contig21515_10644_1) or (P_canaliculata_contig10475_656_1) or (P_canaliculata_contig5283_18153_1) or (P_canaliculata_contig30280_13594_1 and P_canaliculata_contig137_4755_1) or (P_canaliculata_contig137_4755_1) or (P_canaliculata_contig2311_11245_1) or (P_canaliculata_contig15967_7386_1) or (P_canaliculata_contig294_13318_1)

linoleate biosynthesis I (plants)
1. RXN-9670
   oleoyl-CoA + a glycerolipid ⇌ a [glycerolipid]-oleate + CoA  (cytosol)
   Genes: (P_canaliculata_contig21515_10644_1) or (P_canaliculata_contig10475_656_1) or (P_canaliculata_contig5283_18153_1) or (P_canaliculata_contig30280_13594_1 and P_canaliculata_contig137_4755_1) or (P_canaliculata_contig137_4755_1) or (P_canaliculata_contig2311_11245_1) or (P_canaliculata_contig15967_7386_1) or (P_canaliculata_contig294_13318_1)

cardenolide glucosides biosynthesis
1. RXN-9821
   UDP-α-D-glucose + digitoxigenin → (digitoxigenin-3β-yl)-β-D-glucoside + UDP + H+  (cytosol)
   Genes: P_canaliculata_contig1086_1131_1

flaviolin dimer and mompain biosynthesis
1. RXN-9930
   1,3,6,8-naphthalenetetrol + dioxygen → H2O + H+ + flaviolin  (cytosol)